One subsystem of AGORA2 Klebsiella oxytoca ERR2221399, a genome-scale metabolic model of Klebsiella oxytoca ERR2221399, version 2.01: 18 reactions and 25 genes.
Reactions are grouped by the subsystem they have in other AGORA2 strains.

- D-Fructose 1-phosphate ⇌ Dihydroxyacetone phosphate + D-Glyceraldehyde in the cytoplasm. D-Fructose 1-Phosphate D-Glyceraldehyde-3-Phosphate-Lyase (EC 4.1.2.13), encoded by ERR2221399.contigs.RAST.CDS.1827 or ERR2221399.contigs.RAST.CDS.2893 or ERR2221399.contigs.RAST.CDS.3618.
- L-Fuculose 1-phosphate ⇌ Dihydroxyacetone phosphate + (S)-lactaldehyde in the cytoplasm. L-fuculose 1-phosphate aldolase (EC 4.1.2.17), encoded by ERR2221399.contigs.RAST.CDS.3968.
- L-Rhamnulose 1-phosphate ⇌ Dihydroxyacetone phosphate + (S)-lactaldehyde in the cytoplasm. Rhamnulose-1-phosphate aldolase (EC 4.1.2.19), encoded by ERR2221399.contigs.RAST.CDS.2710.
- L-fucose ⇌ L-fuculose in the cytoplasm. L-fucose isomerase (EC 5.3.1.25), encoded by ERR2221399.contigs.RAST.CDS.3971.
- ATP + L-fuculose → ADP + L-Fuculose 1-phosphate + H+ in the cytoplasm. L-fuculokinase (EC 2.7.1.51), encoded by ERR2221399.contigs.RAST.CDS.3972.
- ATP + D-Mannose → ADP + H+ + D-Mannose 6-phosphate in the cytoplasm. Hexokinase (D-Mannose:ATP) (EC 2.7.1.1, 2.7.1.7), no gene assigned.
- D-Mannose 6-phosphate ⇌ D-Fructose 6-phosphate in the cytoplasm. Mannose-6-Phosphate Isomerase (EC 5.3.1.8), encoded by ERR2221399.contigs.RAST.CDS.4871 or ERR2221399.contigs.RAST.CDS.1540.
- D-Mannitol 1-phosphate + NAD+ ⇌ D-Fructose 6-phosphate + H+ + NADH in the cytoplasm. mannitol-1-phosphate 5-dehydrogenase (EC 1.1.1.17), encoded by ERR2221399.contigs.RAST.CDS.5712.
- NAD+ + D-Sorbitol 6-phosphate ⇌ D-Fructose 6-phosphate + H+ + NADH in the cytoplasm. sorbitol-6-phosphate dehydrogenase (EC 1.1.1.140), encoded by ERR2221399.contigs.RAST.CDS.472 or ERR2221399.contigs.RAST.CDS.2986.
- D-Mannose 1-phosphate ⇌ D-Mannose 6-phosphate in the cytoplasm. Phosphomannomutase (EC 5.4.2.8), encoded by ERR2221399.contigs.RAST.CDS.1541.
- GDP + H+ + D-Mannose 1-phosphate → GDP-alpha-D-mannose(2-) + phosphate in the cytoplasm. Mannose-1-Phosphate Guanylyltransferase (GDP) (EC 2.7.7.22), encoded by ERR2221399.contigs.RAST.CDS.1540.
- H2O + mannotriose (beta-1,4) ⇌ D-Galactose + Melibiose in the cytoplasm. Alpha-galactosidase (EC 3.2.1.22), encoded by ERR2221399.contigs.RAST.CDS.2697 or ERR2221399.contigs.RAST.CDS.5597.
- L-Rhamnose ⇌ L-Rhamnulose in the cytoplasm. L-rhamnose isomerase (EC 5.3.1.14), encoded by ERR2221399.contigs.RAST.CDS.2711.
- ATP + L-Rhamnulose → ADP + H+ + L-Rhamnulose 1-phosphate in the cytoplasm. rhamnulokinase (EC 2.7.1.5), encoded by ERR2221399.contigs.RAST.CDS.2712.
- NAD+ + D-glucitol → D-Fructose + H+ + NADH in the cytoplasm. D-Sorbitol Dehydrogenase (D-Fructose Producing) (EC 1.1.1.14, 1.1.1.15), encoded by ERR2221399.contigs.RAST.CDS.3839.
- ATP + D-Fructose → ADP + D-Fructose 6-phosphate + H+ in the cytoplasm. Hexokinase (D-Fructose:ATP) (EC 2.7.1.1, 2.7.1.4), encoded by ERR2221399.contigs.RAST.CDS.1013 or ERR2221399.contigs.RAST.CDS.4638 or ERR2221399.contigs.RAST.CDS.5772 or ERR2221399.contigs.RAST.CDS.938 or ERR2221399.contigs.RAST.CDS.2004.
- D-glucose ⇌ D-Fructose in the cytoplasm. xylose isomerase (EC 5.3.1.5), encoded by ERR2221399.contigs.RAST.CDS.5696.
- NADPH + L-Sorbose 1-phosphate ⇌ NADP+ + D-Sorbitol 6-phosphate in the cytoplasm. L-sorbose 1-phosphate reductase (EC 1.1.1.-), encoded by ERR2221399.contigs.RAST.CDS.477.

Genes: ERR2221399.contigs.RAST.CDS.1827, ERR2221399.contigs.RAST.CDS.2893, ERR2221399.contigs.RAST.CDS.3618, ERR2221399.contigs.RAST.CDS.3971, ERR2221399.contigs.RAST.CDS.3972, ERR2221399.contigs.RAST.CDS.3968, ERR2221399.contigs.RAST.CDS.1013, ERR2221399.contigs.RAST.CDS.4638, ERR2221399.contigs.RAST.CDS.5772, ERR2221399.contigs.RAST.CDS.938, ERR2221399.contigs.RAST.CDS.2004, ERR2221399.contigs.RAST.CDS.5712, ERR2221399.contigs.RAST.CDS.1540, ERR2221399.contigs.RAST.CDS.4871, ERR2221399.contigs.RAST.CDS.2697, ERR2221399.contigs.RAST.CDS.5597, ERR2221399.contigs.RAST.CDS.1541, ERR2221399.contigs.RAST.CDS.2711, ERR2221399.contigs.RAST.CDS.2712, ERR2221399.contigs.RAST.CDS.2710, ERR2221399.contigs.RAST.CDS.3839, ERR2221399.contigs.RAST.CDS.472, ERR2221399.contigs.RAST.CDS.2986, ERR2221399.contigs.RAST.CDS.477, ERR2221399.contigs.RAST.CDS.5696

Subsystem: Fructose and mannose metabolism